Thiamine diphosphate biosynthesis in Teichococcus oryzae

Class: Cofactor biosynthesis. Proteins placed by automatic annotation (unreviewed entries).

Sub-pathway: 4-methyl-5-(2-phosphoethyl)-thiazole from 5-(2-hydroxyethyl)-4-methylthiazole
Step 1 of 1: hydroxyethylthiazole kinase (EC 2.7.1.50). Genes: thiM (F0Q34_09150, A0A5B2TFX8)
  5-(2-hydroxyethyl)-4-methylthiazole + ATP = 4-methyl-5-(2-phosphooxyethyl)-thiazole + ADP + H(+) [RHEA:24212]

Sub-pathway: thiamine phosphate from 4-amino-2-methyl-5-diphosphomethylpyrimidine and 4-methyl-5-(2-phosphoethyl)-thiazole
Step 1 of 1: thiamine phosphate synthase (EC 2.5.1.3). Genes: thiE (F0Q34_04220, A0A5B2TK93)
  4-methyl-5-(2-phosphooxyethyl)-thiazole + 4-amino-2-methyl-5-(diphosphooxymethyl)pyrimidine + H(+) = thiamine phosphate + diphosphate [RHEA:22328]
  2-[(2R,5Z)-2-carboxy-4-methylthiazol-5(2H)-ylidene]ethyl phosphate + 4-amino-2-methyl-5-(diphosphooxymethyl)pyrimidine + 2 H(+) = thiamine phosphate + CO2 + diphosphate [RHEA:47844]
  2-(2-carboxy-4-methylthiazol-5-yl)ethyl phosphate + 4-amino-2-methyl-5-(diphosphooxymethyl)pyrimidine + 2 H(+) = thiamine phosphate + CO2 + diphosphate [RHEA:47848]
Step 1 of 1: thiamine phosphate synthase (EC 2.5.1.3). Genes: F0Q34_01870 (A0A5B2TK18)
  2-[(2R,5Z)-2-carboxy-4-methylthiazol-5(2H)-ylidene]ethyl phosphate + 4-amino-2-methyl-5-(diphosphooxymethyl)pyrimidine + 2 H(+) = thiamine phosphate + CO2 + diphosphate [RHEA:47844]
  2-(2-carboxy-4-methylthiazol-5-yl)ethyl phosphate + 4-amino-2-methyl-5-(diphosphooxymethyl)pyrimidine + 2 H(+) = thiamine phosphate + CO2 + diphosphate [RHEA:47848]
  4-methyl-5-(2-phosphooxyethyl)-thiazole + 4-amino-2-methyl-5-(diphosphooxymethyl)pyrimidine + H(+) = thiamine phosphate + diphosphate [RHEA:22328]

Sub-pathway: thiamine diphosphate from thiamine phosphate
Step 1 of 1: thiamine-phosphate kinase (EC 2.7.4.16). Genes: thiL (F0Q34_13210, A0A5B2TFU1)
  thiamine phosphate + ATP = thiamine diphosphate + ADP [RHEA:15913]

Not placed at a step:
Member: phosphomethylpyrimidine synthase (EC 4.1.99.17). Genes: thiC (F0Q34_10270, A0A5B2THL7)
  5-amino-1-(5-phospho-beta-D-ribosyl)imidazole + S-adenosyl-L-methionine = 4-amino-2-methyl-5-(phosphooxymethyl)pyrimidine + CO + 5'-deoxyadenosine + formate + L-methionine + 3 H(+) [RHEA:24840]
Member: thiazole synthase (EC 2.8.1.10). Genes: thiG (F0Q34_01865, A0A5B2TK16)
  [ThiS sulfur-carrier protein]-C-terminal-Gly-aminoethanethioate + 2-iminoacetate + 1-deoxy-D-xylulose 5-phosphate = [ThiS sulfur-carrier protein]-C-terminal Gly-Gly + 2-[(2R,5Z)-2-carboxy-4-methylthiazol-5(2H)-ylidene]ethyl phosphate + 2 H2O + H(+) [RHEA:26297]
Member: aminopyrimidine aminohydrolase (EC 3.5.99.2). Genes: F0Q34_00865 (A0A5B2TK68)
  4-amino-5-aminomethyl-2-methylpyrimidine + H2O = 4-amino-5-hydroxymethyl-2-methylpyrimidine + NH4(+) [RHEA:31799]
  thiamine + H2O = 5-(2-hydroxyethyl)-4-methylthiazole + 4-amino-5-hydroxymethyl-2-methylpyrimidine + H(+) [RHEA:17509]
Other members. Genes: thiD (F0Q34_04380, A0A5B2TKD4)
